Organism: Crossiella cryophila. Proteins placed by automatic annotation (unreviewed entries).

Member: long-chain-fatty-acyl-CoA reductase (EC 1.2.1.50). Genes: HNR67_005434 (A0A7W7CDT7)
  a long-chain fatty aldehyde + NADP(+) + CoA = a long-chain fatty acyl-CoA + NADPH + H(+) [RHEA:15437]

Pathway: fatty acid reduction for biolumincescence (lipid metabolism) in Crossiella cryophila.
